# Chromatin organisation > DNA methylation > ROS1-mediated DNA demethylation > methylcytosine-specific DNA glycosylase (ROS1)

Organism: Fragaria vesca
Source: MapMan bin assignment (PLAZA 5.0)

Genes assigned to this bin (5):
- FvH4_6g17860
- FvH4_2g10170
- FvH4_6g07060
- FvH4_5g29900
- FvH4_3g04410

Identifier: 12.5.3.1
Parent bin: Chromatin organisation > DNA methylation > ROS1-mediated DNA demethylation
